Organism: Rattus norvegicus (translated from human by orthology)
Evidence: text mining, prediction, high-throughput screens or automatic expansion of pathway diagrams; not curated as such by hand

Text-mined or predicted regulation:
Tal1 regulates transcription of [this gene product] [ARACNe-GTEx, PAZAR, DoRothEA confidence D; PMID 21795385]
Tp53 (Cellular tumor antigen p53) regulates transcription of [this gene product] [PAZAR, DoRothEA confidence D; PMID 21394211]
Transcription factors without a cited paper, each regulates transcription of [this gene product]: A0A8I5ZMQ8, A6IHU9, Egr1, Foxa1, Gata2, Mitf, Prdm14, Runx1 [PAZAR, DoRothEA confidence D]; A0A8I6ADX8, A6IUK8, A6JDG0, Eomes, Otx2, Pax8, Sox10 [ReMap, DoRothEA confidence D]; Ets1 [ARACNe-GTEx, PAZAR, DoRothEA confidence D]

Target: St6galnac3
Identifier: A0A096MK04